MapMan bin: Vesicle trafficking > post-Golgi trafficking > vesicle tethering > TRAPP-II complex-specific components
Species: Oryza sativa ssp. indica
Database: MapMan bin assignment (PLAZA 5.0)
Identifier: 22.3.4.6
Parent bin: Vesicle trafficking > post-Golgi trafficking > vesicle tethering
Child terms with annotated genes: Vesicle trafficking > post-Golgi trafficking > vesicle tethering > TRAPP-II complex-specific components > component TRS120/VAN4 (1); Vesicle trafficking > post-Golgi trafficking > vesicle tethering > TRAPP-II complex-specific components > component TRS130/CLUB (1); Vesicle trafficking > post-Golgi trafficking > vesicle tethering > TRAPP-II complex-specific components > component TRAPPC2L (1); Vesicle trafficking > post-Golgi trafficking > vesicle tethering > TRAPP-II complex-specific components > component TRAPPC13 (1); Vesicle trafficking > post-Golgi trafficking > vesicle tethering > TRAPP-II complex-specific components > plant-specific component TRIPP (1)

Vesicle trafficking > post-Golgi trafficking > vesicle tethering > TRAPP-II complex-specific components > component TRS120/VAN4 (1):
OsR498G0408845300.01

Vesicle trafficking > post-Golgi trafficking > vesicle tethering > TRAPP-II complex-specific components > component TRS130/CLUB (1):
- OsR498G1221858600.01

Vesicle trafficking > post-Golgi trafficking > vesicle tethering > TRAPP-II complex-specific components > component TRAPPC2L (1):
- OsR498G0917886400.01

Vesicle trafficking > post-Golgi trafficking > vesicle tethering > TRAPP-II complex-specific components > component TRAPPC13 (1):
OsR498G1018988500.01

Vesicle trafficking > post-Golgi trafficking > vesicle tethering > TRAPP-II complex-specific components > plant-specific component TRIPP (1):
OsR498G0305245700.01
